Complex: Predicted complex RAD18-SLF2-UBE2A-UBE2B
Organism: Homo sapiens
Complex Portal accession: CPX-25164

Components:
1. UBE2A (Ubiquitin-conjugating enzyme E2 A, UniProt P49459)
2. UBE2B (Ubiquitin-conjugating enzyme E2 B, UniProt P63146)
3. SLF2 (SMC5-SMC6 complex localization factor protein 2, UniProt Q8IX21)
4. RAD18 (E3 ubiquitin-protein ligase RAD18, UniProt Q9NS91)

hu.MAP: huMAP3_03229.1
Evidence: machine learning method evidence used in automatic assertion (ECO:0008004)